A KEGG organism pathway
Organism: Methylobacterium tardum (Prokaryotes > Bacteria > Alphaproteobacteria > Methylobacterium)
Projected from a reference pathway through KEGG orthologs, so not all of it need apply to this organism.

[Reaction sequence 1]
1. Nitrate <=> Nitrite. Nitrite + Acceptor + H2O <=> Nitrate + Reduced acceptor (R00798, EC 1.7.99.-). Catalysed by assimilatory nitrate reductase catalytic subunit: M6G65_12810.
2. Nitrite => Ammonia. Ammonia + 2 H2O + 6 Oxidized ferredoxin <=> Nitrite + 6 Reduced ferredoxin + 6 H+ (R00790, EC 1.7.7.1). Catalysed by ferredoxin-nitrite reductase: M6G65_12820. Alternatively: Ammonia + 3 NAD+ + 2 H2O <=> Nitrite + 3 NADH + 3 H+ (R00787, EC 1.7.1.4). Catalysed by nitrite reductase [NAD(P)H] large subunit: M6G65_12825. Alternatively: Ammonia + 3 NADP+ + 2 H2O <=> Nitrite + 3 NADPH + 3 H+ (R00789, EC 1.7.1.4). Catalysed by nitrite reductase [NAD(P)H] large subunit: M6G65_12825.

[Further reactions]
Ammonia => L-Glutamine. ATP + L-Glutamate + Ammonia <=> ADP + Orthophosphate + L-Glutamine (R00253, EC 6.3.1.2). Catalysed by glutamine synthetase: M6G65_30300, glnA (M6G65_30305).
L-Glutamate <=> Ammonia. L-Glutamate + NAD+ + H2O <=> 2-Oxoglutarate + Ammonia + NADH + H+ (R00243, EC 1.4.1.2). Catalysed by glutamate dehydrogenase: M6G65_00405.
L-Glutamate <=> Ammonia. L-Glutamate + NADP+ + H2O <=> 2-Oxoglutarate + Ammonia + NADPH + H+ (R00248, EC 1.4.1.13). Catalysed by glutamate synthase (NADPH) large chain: gltB (M6G65_00170); glutamate synthase (NADPH) small chain: M6G65_00175.
L-Glutamine => L-Glutamate. 2 L-Glutamate + NADP+ <=> L-Glutamine + 2-Oxoglutarate + NADPH + H+ (R00114, EC 1.4.1.13). Catalysed by glutamate synthase (NADPH) large chain: gltB; glutamate synthase (NADPH) small chain: M6G65_00175.
CO2 => HCO3-. HCO3- + H+ <=> CO2 + H2O (R10092, EC 4.2.1.1). Catalysed by carbonic anhydrase: M6G65_01295, M6G65_08335, M6G65_12770; carbonic anhydrase: M6G65_20375.
HCO3- + Cyanate => Carbamate. Cyanate + H+ + HCO3- <=> CO2 + Carbamate (R03546, EC 4.2.1.104). Catalysed by cyanate lyase: cynS (M6G65_23290).
2-Nitropropane => Nitrite. Ethylnitronate + Oxygen + Reduced FMN <=> Acetaldehyde + Nitrite + FMN + H2O (R00025, EC 1.13.12.16). Catalysed by nitronate monooxygenase: M6G65_05740.
Formamide => Ammonia + Formate. Formamide + H2O <=> Formate + Ammonia (R00524, EC 3.5.1.49). Catalysed by formamidase: M6G65_19675.
Nitrile => Ammonia. Nitrile + 2 H2O <=> Carboxylate + Ammonia (R00540, EC 3.5.5.1). Catalysed by nitrilase: M6G65_18970.

[Other genes on the map]
M6G65_17940: MFS transporter [K02575]

Name of this pathway: Nitrogen metabolism - Methylobacterium tardum
KEGG pathway mtad00910
Class: Metabolism > Energy metabolism

[Modules complete in this genome]
Assimilatory nitrate reduction, nitrate => ammonia (M00531)
